FoF1-type ATP synthase in Luteitalea pratensis DSM 100886

Genome GCF_001618865.1 (Acidobacteriota); 9 of 12 orthologous groups present.

- AtpA, FoF1-type ATP synthase, alpha subunit (COG0056; EC 7.1.2.2): LuPra_RS31360 (WP_110174430.1, 510 aa)
  ATP + H2O + 4 H(+)(in) = ADP + phosphate + 5 H(+)(out)
- AtpD, FoF1-type ATP synthase, beta subunit (COG0055; EC 7.1.2.2): LuPra_RS31350 (WP_110174428.1, 485 aa)
  ATP + H2O + 4 H(+)(in) = ADP + phosphate + 5 H(+)(out)
- AtpG, FoF1-type ATP synthase, gamma subunit (COG0224; EC 7.1.2.2): LuPra_RS31355 (WP_110174429.1, 289 aa)
  ATP + H2O + 4 H(+)(in) = ADP + phosphate + 5 H(+)(out)
- AtpH, FoF1-type ATP synthase, delta subunit (COG0712; EC 7.1.2.2): LuPra_RS31365 (WP_110174431.1, 180 aa)
  ATP + H2O + 4 H(+)(in) = ADP + phosphate + 5 H(+)(out)
- AtpC, FoF1-type ATP synthase, epsilon subunit (COG0355; EC 7.1.2.2): LuPra_RS31345 (WP_110174427.1, 137 aa)
  ATP + H2O + 4 H(+)(in) = ADP + phosphate + 5 H(+)(out)
- AtpB, FoF1-type ATP synthase, membrane subunit a (COG0356; EC 7.1.2.2): LuPra_RS29550 (WP_110174099.1, 269 aa)
  ATP + H2O + 4 H(+)(in) = ADP + phosphate + 5 H(+)(out)
- AtpF, FoF1-type ATP synthase, membrane subunit b or b' (COG0711; EC 7.1.2.2): LuPra_RS31370 (WP_110174432.1, 255 aa), LuPra_RS31375 (WP_157899921.1, 140 aa)
  ATP + H2O + 4 H(+)(in) = ADP + phosphate + 5 H(+)(out)
- AtpE, FoF1-type ATP synthase, membrane subunit c/Archaeal/vacuolar-type H+-ATPase, subunit K (COG0636; EC 7.1.2.2): LuPra_RS29545 (WP_110174098.1, 119 aa)
  ATP + H2O + 4 H(+)(in) = ADP + phosphate + 5 H(+)(out)
- AtpZ, FoF1-type ATP synthase AtpZ/Atp1/AtpQ subunit, putative Ca2+/Mg2+ transporter (COG5336; EC 7.1.2.2): LuPra_RS29560 (WP_110174101.1, 76 aa)
  ATP + H2O + 4 H(+)(in) = ADP + phosphate + 5 H(+)(out)
Not found in this genome: AtpI (COG3312), Atp1 (COG5756), AtpR (COG5757)
